Vesicle trafficking > post-Golgi trafficking > target membrane fusion > membrane fusion complexes > Qa-type SNARE components > SYP3-group component
Hordeum vulgare, MapMan bin assignment (PLAZA 5.0)

Identifier: 22.3.5.1.1.3
Parent bin: Vesicle trafficking > post-Golgi trafficking > target membrane fusion > membrane fusion complexes > Qa-type SNARE components

Genes assigned to this bin (1):
- Horvu_MOREX_3H01G141300
